Pathway: Valine, leucine and isoleucine biosynthesis - Vagococcus hydrophili
KEGG pathway vhy00290
Organism: Vagococcus hydrophili (Prokaryotes > Bacteria > Bacilli > Vagococcus)
Genes are placed on KEGG's reference pathway by orthology. The organism may not use every step.
Class: Metabolism > Amino acid metabolism

[Reactions]
- Pyruvate => (S)-2-Acetolactate. (S)-2-Acetolactate + CO2 <=> 2 Pyruvate (R00226, EC 2.2.1.6). Catalysed by acetolactate synthase I/II/III large subunit: alsS (G7082_13850).
- 3-Methyl-2-oxobutanoic acid => L-Valine. L-Valine + 2-Oxoglutarate <=> 3-Methyl-2-oxobutanoic acid + L-Glutamate (R01214, EC 2.6.1.42). Catalysed by branched-chain amino acid aminotransferase: G7082_10330.
- 2-Oxobutanoate => (S)-2-Aceto-2-hydroxybutanoate. Pyruvate + 2-Oxobutanoate <=> (S)-2-Aceto-2-hydroxybutanoate + CO2 (R08648, EC 2.2.1.6). Catalysed by acetolactate synthase I/II/III large subunit: alsS.
- (S)-3-Methyl-2-oxopentanoic acid => L-Isoleucine. L-Isoleucine + 2-Oxoglutarate <=> (S)-3-Methyl-2-oxopentanoic acid + L-Glutamate (R02199, EC 2.6.1.42). Catalysed by branched-chain amino acid aminotransferase: G7082_10330.
- 3-Methyl-2-oxobutanoic acid <=> L-Valine. L-Valine + Pyruvate <=> 3-Methyl-2-oxobutanoic acid + L-Alanine (R01215, EC 2.6.1.66). Catalysed by alanine-synthesizing transaminase: G7082_02690.
- 3-Methyl-2-oxobutanoic acid => L-Valine. L-Valine + H2O + NAD+ <=> 3-Methyl-2-oxobutanoic acid + Ammonia + NADH + H+ (R01434, EC 1.4.1.9). Catalysed by leucine dehydrogenase: G7082_13505.
- (S)-3-Methyl-2-oxopentanoic acid => L-Isoleucine. L-Isoleucine + NAD+ + H2O <=> (S)-3-Methyl-2-oxopentanoic acid + Ammonia + NADH + H+ (R02196, EC 1.4.1.9). Catalysed by leucine dehydrogenase: G7082_13505.
- L-Leucine <=> 4-Methyl-2-oxopentanoate. L-Leucine + H2O + NAD+ <=> 4-Methyl-2-oxopentanoate + Ammonia + NADH + H+ (R01088, EC 1.4.1.9). Catalysed by leucine dehydrogenase: G7082_13505.
- L-Leucine <=> 4-Methyl-2-oxopentanoate. L-Leucine + 2-Oxoglutarate <=> 4-Methyl-2-oxopentanoate + L-Glutamate (R01090, EC 2.6.1.42). Catalysed by branched-chain amino acid aminotransferase: G7082_10330.
